GDNF
Organism: Sus scrofa

Receptors in cell-cell communication lists:
GFRA1: listed by ConnectomeDB2025; inferred from the human pair; PMID 9482105, 9883723
GFRA2: listed by ConnectomeDB2025; inferred from the human pair; PMID 9407096
NCAM1: listed by ConnectomeDB2025; inferred from the human pair; PMID 12837245
RET: listed by ConnectomeDB2025; inferred from the human pair; PMID 14514671, 8674117, 9182803
SDC3: listed by ConnectomeDB2025; inferred from the human pair; PMID 21200028